Organism: Panicum hallii
Source: MapMan bin assignment (PLAZA 5.0)

CcmABC complex (3):
Pahal.4G145300, Pahal.5G236500, Pahal.7G299700

Heme chaperone (1):
Pahal.9G396900

Apocytochrome-heme assembly complex (3):
Pahal.1G108200, Pahal.3G344200, Pahal.4G176100

MapMan bin: Cellular respiration > oxidative phosphorylation > cytochrome c > CCM cytochrome c maturation system (system I)
Identifier: 2.4.4.2
Parent bin: Cellular respiration > oxidative phosphorylation > cytochrome c
Child terms with annotated genes: Cellular respiration > oxidative phosphorylation > cytochrome c > CCM cytochrome c maturation system (system I) > CcmABC complex (3); Cellular respiration > oxidative phosphorylation > cytochrome c > CCM cytochrome c maturation system (system I) > heme chaperone (CcmE) (1); Cellular respiration > oxidative phosphorylation > cytochrome c > CCM cytochrome c maturation system (system I) > apocytochrome-heme assembly complex (3)
